L-isoleucine biosynthesis in Ectothiorhodospira haloalkaliphila

Class: Amino-acid biosynthesis. Proteins placed by automatic annotation (unreviewed entries).

Sub-pathway: 2-oxobutanoate from L-threonine
Step 1 of 1: threonine ammonia-lyase (EC 4.3.1.19). Genes: ilvA (M911_13800, W8KLV1)
  L-threonine = 2-oxobutanoate + NH4(+) [RHEA:22108]

Sub-pathway: L-isoleucine from 2-oxobutanoate
Step 1 of 4: acetolactate synthase (EC 2.2.1.6). Genes: M911_04255 (W8KFG6), M911_01750 (W8L2I1), M911_04260 (W8L3M0)
  2 pyruvate + H(+) = (2S)-2-acetolactate + CO2 [RHEA:25249]
Step 2 of 4: ketol-acid reductoisomerase (NADP(+)) (EC 1.1.1.86); ketol-acid reductoisomerase [NAD(P)(+)] (EC 1.1.1.383). Genes: ilvC (M911_04265, W8KSH6)
  (2R)-2,3-dihydroxy-3-methylbutanoate + NADP(+) = (2S)-2-acetolactate + NADPH + H(+) [RHEA:22068]
  (2R,3R)-2,3-dihydroxy-3-methylpentanoate + NADP(+) = (S)-2-ethyl-2-hydroxy-3-oxobutanoate + NADPH + H(+) [RHEA:13493]
Step 3 of 4: dihydroxy-acid dehydratase (EC 4.2.1.9). Genes: ilvD (M911_15285, W8KXL7), ilvD (M911_15795, W8KXT6)
  (2R)-2,3-dihydroxy-3-methylbutanoate = 3-methyl-2-oxobutanoate + H2O [RHEA:24809]
  (2R,3R)-2,3-dihydroxy-3-methylpentanoate = (S)-3-methyl-2-oxopentanoate + H2O [RHEA:27694]
Step 4 of 4: branched-chain-amino-acid transaminase (EC 2.6.1.42). Genes: ilvE (M911_01645, W8L2G4)
  L-isoleucine + 2-oxoglutarate = (S)-3-methyl-2-oxopentanoate + L-glutamate [RHEA:24801]
  L-leucine + 2-oxoglutarate = 4-methyl-2-oxopentanoate + L-glutamate [RHEA:18321]
  L-valine + 2-oxoglutarate = 3-methyl-2-oxobutanoate + L-glutamate [RHEA:24813]
